Organism: Trochodendron aralioides
Source: MapMan bin assignment (PLAZA 5.0)

SYP1-group component (16):
TAR625G0261, TAR381G0129, TAR626G1317, TAR624G1324, TAR169G0002, TAR633G0022, TAR169G0001, TAR624G1068, TAR369G0589, TAR629G1445, TAR258G0001, TAR623G1360, TAR623G0515, TAR633G2291, TAR633G0936, TAR636G1276

SYP2-group component (4):
TAR629G1024, TAR374G0890, TAR374G0504, TAR375G1160

SYP3-group component (4):
TAR624G0306, TAR626G1176, TAR636G2212, TAR633G1402

SYP4-group component (2):
TAR365G0165, TAR636G0565

SYP8-group component (2):
TAR369G1012, TAR623G1788

MapMan bin: Vesicle trafficking > post-Golgi trafficking > target membrane fusion > membrane fusion complexes > Qa-type SNARE components
Identifier: 22.3.5.1.1
Parent bin: Vesicle trafficking > post-Golgi trafficking > target membrane fusion > membrane fusion complexes
Child terms with annotated genes: Vesicle trafficking > post-Golgi trafficking > target membrane fusion > membrane fusion complexes > Qa-type SNARE components > SYP1-group component (16); Vesicle trafficking > post-Golgi trafficking > target membrane fusion > membrane fusion complexes > Qa-type SNARE components > SYP2-group component (4); Vesicle trafficking > post-Golgi trafficking > target membrane fusion > membrane fusion complexes > Qa-type SNARE components > SYP3-group component (4); Vesicle trafficking > post-Golgi trafficking > target membrane fusion > membrane fusion complexes > Qa-type SNARE components > SYP4-group component (2); Vesicle trafficking > post-Golgi trafficking > target membrane fusion > membrane fusion complexes > Qa-type SNARE components > SYP8-group component (2)
